One subsystem of EMBL GEMs Niveispirillum irakense DSM 11586, a genome-scale metabolic model of Niveispirillum irakense DSM 11586: 4 reactions and 2 genes.
The model file names no subsystems; reactions are grouped by the subsystem or pathway that their identifiers have in BiGG, VMH, KEGG or MetaCyc, so a group may be only a fragment of its pathway.

reaction | equation | compartment | EC | gene rule | PMID
Benzoylsuccinyl-CoA thiolase | Coenzyme A + 4 H+ + O-Succinylbenzoyl-CoA <-> Succinyl-CoA + Benzoyl-CoA | cytosol | - | - | -
Succinyl:benzoate CoA transferase | 4 H+ + Succinyl-CoA + Benzoate <-> Succinate + Benzoyl-CoA | cytosol | - | WP_029011892.1 | -
Succinyl:4-hydroxybenzoate CoA transferase | 4-Hydroxybenzoate + Succinyl-CoA <-> Succinate + 4 hydroxybenoyl CoA | cytosol | - | WP_029011892.1 | -
VNDH 2 | H2O + Nicotinamide adenine dinucleotide + 4-Hydroxybenzaldehyde -> 4-Hydroxybenzoate + 2 H+ + Nicotinamide adenine dinucleotide - reduced | cytosol | 1.2.1.64 | WP_029014912.1 | -

Subsystem: Aromatic Compound degradation